# Cysteine and methionine metabolism - Mycolicibacterium fallax
KEGG pathway mfx00270
Organism: Mycolicibacterium fallax (Prokaryotes > Bacteria > Actinomycetota > Mycolicibacterium)
Derived from the reference map by orthology, which does not show that the pathway is active here.
Class: Metabolism > Amino acid metabolism

[Cysteine biosynthesis, serine => cysteine (module M00021, complete in this genome)]
1. L-Serine <=> O-Acetyl-L-serine. L-Serine + Acetyl-CoA <=> O-Acetyl-L-serine + CoA (R00586, EC 2.3.1.30). Catalysed by serine O-acetyltransferase: MFAL_14630.
2. O-Acetyl-L-serine + Hydrogen sulfide => L-Cysteine. O-Acetyl-L-serine + Hydrogen sulfide <=> L-Cysteine + Acetate (R00897, EC 2.5.1.47). Catalysed by cysteine synthase: MFAL_14620.

[Cysteine biosynthesis, homocysteine + serine => cysteine (module M00338, complete in this genome)]
1. L-Serine + L-Homocysteine => L-Cystathionine. L-Serine + L-Homocysteine <=> L-Cystathionine + H2O (R01290, EC 4.2.1.22). Catalysed by cystathionine beta-synthase: cysM2 (MFAL_37620).
2. L-Cystathionine <=> L-Cysteine. L-Cystathionine + H2O <=> L-Cysteine + Ammonia + 2-Oxobutanoate (R01001, EC 4.4.1.1). Catalysed by cystathionine gamma-lyase: MFAL_02220.

[Methionine biosynthesis, aspartate => homoserine => methionine (module M00017, partly present)]
1. L-Aspartate => 4-Phospho-L-aspartate. ATP + L-Aspartate <=> ADP + 4-Phospho-L-aspartate (R00480, EC 2.7.2.4). Catalysed by aspartate kinase: ask (MFAL_29960).
2. 4-Phospho-L-aspartate => L-Aspartate 4-semialdehyde. L-Aspartate 4-semialdehyde + Orthophosphate + NADP+ <=> 4-Phospho-L-aspartate + NADPH + H+ (R02291, EC 1.2.1.11). Catalysed by aspartate-semialdehyde dehydrogenase: asd (MFAL_29970).
3. L-Aspartate 4-semialdehyde <=> L-Homoserine. L-Homoserine + NAD+ <=> L-Aspartate 4-semialdehyde + NADH + H+ (R01773, EC 1.1.1.3). Catalysed by homoserine dehydrogenase: MFAL_00110, MFAL_40140. Alternatively: L-Homoserine + NADP+ <=> L-Aspartate 4-semialdehyde + NADPH + H+ (R01775, EC 1.1.1.3). Catalysed by homoserine dehydrogenase: MFAL_00110, MFAL_40140.
4. L-Homoserine <=> O-Succinyl-L-homoserine. Succinyl-CoA + L-Homoserine <=> CoA + O-Succinyl-L-homoserine (R01777, EC 2.3.1.46). Catalysed by homoserine O-acetyltransferase/O-succinyltransferase: metX (MFAL_19770).
5. O-Succinyl-L-homoserine => L-Cystathionine. O-Succinyl-L-homoserine + L-Cysteine <=> L-Cystathionine + Succinate (R03260, EC 2.5.1.48). Catalysed by cystathionine gamma-synthase: MFAL_37660.
6. From the product of step 3: L-Homoserine => O-Phospho-L-homoserine. ATP + L-Homoserine <=> ADP + O-Phospho-L-homoserine (R01771, EC 2.7.1.39). Catalysed by homoserine kinase: MFAL_00120.
7. O-Phospho-L-homoserine => L-Cystathionine. Reaction R13363. No gene is listed for this step.
8. L-Cystathionine => L-Homocysteine. Reaction R01286. No gene is listed for this step.
9. L-Homocysteine => L-Methionine. 5-Methyltetrahydrofolate + L-Homocysteine <=> Tetrahydrofolate + L-Methionine (R00946, EC 2.1.1.13). Catalysed by 5-methyltetrahydrofolate--homocysteine methyltransferase: metH (MFAL_11950). Alternatively: 5-Methyltetrahydropteroyltri-L-glutamate + L-Homocysteine <=> Tetrahydropteroyltri-L-glutamate + L-Methionine (R04405, EC 2.1.1.14). Catalysed by 5-methyltetrahydropteroyltriglutamate--homocysteine methyltransferase: metE (MFAL_03320).

[Methionine degradation (module M00035, partly present)]
1. L-Methionine => S-Adenosyl-L-methionine. Orthophosphate + Diphosphate + S-Adenosyl-L-methionine <=> ATP + L-Methionine + H2O (R00177, EC 2.5.1.6). Catalysed by S-adenosylmethionine synthetase: metK (MFAL_05870).
2. S-Adenosyl-L-methionine => S-Adenosyl-L-homocysteine. Reaction R04858. No gene is listed for this step.
3. S-Adenosyl-L-homocysteine => L-Homocysteine. S-Adenosyl-L-homocysteine + H2O <=> Adenosine + L-Homocysteine (R00192, EC 3.13.2.1). Catalysed by adenosylhomocysteinase: ahcY (MFAL_19050).
4. L-Serine + L-Homocysteine => L-Cystathionine. Reaction R01290 (cysM2), as in step 1 of module M00338.

[Further reactions]
  5'-Methylthioadenosine => 5-Methylthio-D-ribose. 5'-Methylthioadenosine + H2O <=> Adenine + 5-Methylthio-D-ribose (R01401, EC 3.2.2.9). Catalysed by adenosylhomocysteine nucleosidase: mtnN (MFAL_20430).
  S-Adenosyl-L-homocysteine => S-Ribosyl-L-homocysteine. S-Adenosyl-L-homocysteine + H2O <=> S-Ribosyl-L-homocysteine + Adenine (R00194, EC 3.2.2.9). Catalysed by adenosylhomocysteine nucleosidase: mtnN.
  Methanethiol => L-Methionine. O-Acetyl-L-homoserine + Methanethiol <=> L-Methionine + Acetate (R00651, EC 2.5.1.49). Catalysed by O-acetylhomoserine (thiol)-lyase: metC (MFAL_19760).
  L-Homoserine => O-Acetyl-L-homoserine. Acetyl-CoA + L-Homoserine <=> CoA + O-Acetyl-L-homoserine (R01776, EC 2.3.1.31). Catalysed by homoserine O-acetyltransferase/O-succinyltransferase: metX.
  O-Acetyl-L-homoserine => L-Homocysteine. O-Acetyl-L-homoserine + Hydrogen sulfide <=> L-Homocysteine + Acetate (R01287, EC 2.5.1.49). Catalysed by O-acetylhomoserine (thiol)-lyase: metC.
  O-Acetyl-L-homoserine => L-Homocysteine. O-Acetyl-L-homoserine + Thiosulfate + Thioredoxin + H+ <=> L-Homocysteine + Sulfite + Thioredoxin disulfide + Acetate (R02026). Catalysed by cystathionine gamma-synthase: MFAL_37660; O-acetylhomoserine (thiol)-lyase: metC.
  O-Acetyl-L-homoserine => L-Cystathionine. O-Acetyl-L-homoserine + L-Cysteine <=> L-Cystathionine + Acetate (R03217, EC 2.5.1.48). Catalysed by cystathionine gamma-synthase: MFAL_37660.
  O-Succinyl-L-homoserine => 2-Oxobutanoate. O-Succinyl-L-homoserine + H2O <=> 2-Oxobutanoate + Succinate + Ammonia (R00999, EC 2.5.1.48). Catalysed by cystathionine gamma-synthase: MFAL_37660.
  2-Oxobutanoate <=> (S)-2-Aminobutanoate. (S)-2-Aminobutanoate + 2-Oxoglutarate <=> 2-Oxobutanoate + L-Glutamate (R10991, EC 2.6.1.42). Catalysed by branched-chain amino acid aminotransferase: ilvE (MFAL_12870).
  (S)-2-Aminobutanoate => gamma-L-Glutamyl-L-2-aminobutyrate. ATP + L-Glutamate + (S)-2-Aminobutanoate <=> ADP + Orthophosphate + gamma-L-Glutamyl-L-2-aminobutyrate (R10993, EC 6.3.2.2). Catalysed by glutamate---cysteine ligase: egtA (MFAL_07390).
  O-Succinyl-L-homoserine => L-Homocysteine. O-Succinyl-L-homoserine + Hydrogen sulfide <=> L-Homocysteine + Succinate (R01288, EC 2.5.1.48, 2.5.1.-). Catalysed by cystathionine gamma-synthase: MFAL_37660; O-succinylhomoserine sulfhydrylase: metZ (MFAL_23290).
  L-Cysteine <=> Pyruvate. L-Cysteine + H2O <=> Hydrogen sulfide + Pyruvate + Ammonia (R00782, EC 4.4.1.1). Catalysed by cystathionine gamma-lyase: MFAL_02220.
  Mercaptopyruvate => 3-Mercaptolactate. 3-Mercaptolactate + NAD+ <=> Mercaptopyruvate + NADH + H+ (R03104, EC 1.1.1.27). Catalysed by L-lactate dehydrogenase: ldh (MFAL_25350).
  Mercaptopyruvate => Pyruvate. Mercaptopyruvate + Thioredoxin <=> Hydrogen sulfide + Pyruvate + Thioredoxin disulfide (R03105, EC 2.8.1.2). Catalysed by thiosulfate/3-mercaptopyruvate sulfurtransferase: sseA (MFAL_19340), MFAL_27720.
  L-Cystine => Thiocysteine. L-Cystine + H2O <=> Pyruvate + Ammonia + Thiocysteine (R02408, EC 4.4.1.1). Catalysed by cystathionine gamma-lyase: MFAL_02220.
  O-Phospho-L-serine <=> 3-Phosphonooxypyruvate. O-Phospho-L-serine + 2-Oxoglutarate <=> 3-Phosphonooxypyruvate + L-Glutamate (R04173, EC 2.6.1.52). Catalysed by phosphoserine aminotransferase: serC (MFAL_36030).
  3-Phosphonooxypyruvate <=> 3-Phospho-D-glycerate. 3-Phospho-D-glycerate + NAD+ <=> 3-Phosphonooxypyruvate + NADH + H+ (R01513, EC 1.1.1.95). Catalysed by D-3-phosphoglycerate dehydrogenase / 2-oxoglutarate reductase: serA (MFAL_02020).
  O-Phospho-L-serine => L-Cysteine. O-Phospho-L-serine + Hydrogen sulfide <=> L-Cysteine + Orthophosphate (R07274, EC 2.5.1.47). Catalysed by cysteine synthase: MFAL_14620.
  O-Phospho-L-serine => S-Sulfo-L-cysteine. O-Phospho-L-serine + Thiosulfate <=> S-Sulfo-L-cysteine + Orthophosphate (R12092, EC 2.8.5.1). Catalysed by S-sulfo-L-cysteine synthase (3-phospho-L-serine-dependent): cysK2 (MFAL_33300).
  (2R)-3-Sulfolactate <=> 3-Sulfopyruvate. (2R)-3-Sulfolactate + NAD+ <=> 3-Sulfopyruvate + NADH + H+ (R07136, EC 1.1.1.37). Catalysed by malate dehydrogenase: mdh (MFAL_19380).

[Modules complete in this genome]
  Cysteine biosynthesis, serine => cysteine (M00021)
  Cysteine biosynthesis, homocysteine + serine => cysteine (M00338)
